Pyrimidine biosynthesis in Microbulbifer agarilyticus GP101

Genome GCF_001999945.1 (Gammaproteobacteria); 10 of 10 orthologous groups present.

- PyrB, Asparta (COG0540; Hte carbamoyltransferase, catalytic subunit): Mag101_RS04370 (WP_077401332.1, 338 aa)
- PyrC, Dihydroorotase (COG0418; EC 3.5.2.3): Mag101_RS12015 (WP_077405288.1, 345 aa)
  (S)-dihydroorotate + H2O = N-carbamoyl-L-aspartate + H(+)
- AllB, Dihydroorotase (COG0044; EC 3.5.2.3): Mag101_RS00725 (WP_077399400.1, 550 aa)
  (S)-dihydroorotate + H2O = N-carbamoyl-L-aspartate + H(+)
- PyrD, Dihydroorotate dehydrogenase (COG0167; EC 1.3.5.2): Mag101_RS07600 (WP_077403019.1, 347 aa)
  (S)-dihydroorotate + a quinone = orotate + a quinol
- PyrE, Orotate phosphoribosyltransferase (COG0461; EC 2.4.2.10): Mag101_RS17170 (WP_010132088.1, 218 aa)
  orotidine 5'-phosphate + diphosphate = orotate + 5-phospho-alpha-D-ribose 1-diphosphate
- PyrF, Orotidine-5'-phosphate decarboxylase (COG0284; EC 4.1.1.23): Mag101_RS10070 (WP_232325209.1, 215 aa)
  orotidine 5'-phosphate + H(+) = UMP + CO2
- Adk, Adenylate kinase (COG0563; EC 2.7.4.3): Mag101_RS08370 (WP_232325182.1, 167 aa), Mag101_RS10455 (WP_010132891.1, 217 aa)
  AMP + ATP = 2 ADP
- PyrH, Uridylate kinase (COG0528; EC 2.7.4.22): Mag101_RS10780 (WP_010132959.1, 246 aa)
  UMP + ATP = UDP + ADP
- Ndk, Nucleoside diphosphate kinase (COG0105; EC 2.7.4.6): Mag101_RS13055 (WP_077405813.1, 141 aa)
  (1) a ribonucleoside 5'-diphosphate + ATP = a ribonucleoside 5'-triphosphate + ADP. (2) a 2'-deoxyribonucleoside 5'-diphosphate + ATP = a 2'-deoxyribonucleoside 5'-triphosphate + ADP
- PyrG, CTP synthase (UTP-ammonia lyase) (COG0504; EC 6.3.4.2): Mag101_RS05385 (WP_077401872.1, 542 aa)
  UTP + L-glutamine + ATP + H2O = CTP + L-glutamate + ADP + phosphate + 2 H(+)
